Biosynthesis of ansamycins in Staphylococcus carnosus (strain TM300)
Subsystem of Path2Models BMID000000142002, a genome-scale metabolic model of Staphylococcus carnosus (strain TM300). It holds 1 reaction and 1 gene.
The model assigns no subsystems; reactions are grouped by the KEGG pathway of their KEGG reaction, so a group may be only a fragment of its pathway. Arrows are two-way because the pipeline did not curate directions.

1. sedoheptulose-7-phosphate:D-glyceraldehyde-3-phosphate glycolaldehydetransferase, EC 2.2.1.-, 2.2.1.1
   sedoheptulose 7-phosphate(2-) + 1-deoxy-1-imino-D-erythrose 4-phosphate <=> 3-amino-3-deoxy-D-fructose 6-phosphate + D-ribose 5-phosphate  (intracellular)
   Genes: Sca_0983